FMN biosynthesis in Hassallia byssoidea VB512170

Class: Cofactor biosynthesis. Proteins placed by automatic annotation (unreviewed entries).

Sub-pathway: FMN from riboflavin (ATP route)
Step 1 of 1: riboflavin kinase (EC 2.7.1.26); FAD synthase (EC 2.7.7.2). Genes: PI95_021520 (A0A846HDD1)
  riboflavin + ATP = FMN + ADP + H(+) [RHEA:14357]
  FMN + ATP + H(+) = FAD + diphosphate [RHEA:17237]
